Organism: Sequoiadendron giganteum
Source: MapMan bin assignment (PLAZA 5.0)

Genes assigned to this bin (1):
- SEGI_34096

MapMan bin: RNA biosynthesis > organelle machinery > RNA polymerase activities > plastid-encoded RNA polymerase (PEP) complex > essential co-factor components > component PAP11/MURE
Identifier: 15.6.1.2.2.11
Parent bin: RNA biosynthesis > organelle machinery > RNA polymerase activities > plastid-encoded RNA polymerase (PEP) complex > essential co-factor components
